Protein homeostasis > autophagy > phagophore expansion > ATG12-ATG5-ATG16 conjugation system > regulatory factor (ATG5)
Glycine max, MapMan bin assignment (PLAZA 5.0)

Identifier: 19.3.3.3.2
Parent bin: Protein homeostasis > autophagy > phagophore expansion > ATG12-ATG5-ATG16 conjugation system

Genes assigned to this bin (2):
- LOC100789045 (autophagy protein 5-like)
- LOC732567 (autophagy protein 5)
